Organism: Vanilla planifolia
Source: MapMan bin assignment (PLAZA 5.0)

Genes assigned to this bin (3):
- HPP92_014393
- HPP92_025413
- HPP92_018963

MapMan bin: Coenzyme metabolism > iron-sulfur cluster assembly machinery > mitochondrial ISC system > transfer phase > chaperone (HSCA)
Identifier: 7.11.2.2.5
Parent bin: Coenzyme metabolism > iron-sulfur cluster assembly machinery > mitochondrial ISC system > transfer phase
